# Shigellosis - Serratia sarumanii
KEGG pathway ssar05131
Organism: Serratia sarumanii (Prokaryotes > Bacteria > Enterobacteria > Serratia)
Derived from the reference map by orthology, which does not show that the pathway is active here.
Only part of this genome's gene assignments is listed here.
Class: Human Diseases > Infectious disease: bacterial

## Genes
* SSARUM_001916: fimbrial protein [K07345]
* SSARUM_003845: fimbrial protein [K07345]
